Organism: Saccharothrix australiensis. Proteins placed by automatic annotation (unreviewed entries).

Sub-pathway: L-threonine from L-aspartate
Step 1 of 5: aspartate kinase (EC 2.7.2.4). Genes: C8E97_0575 (A0A495VRU9), C8E97_4389 (A0A495W2X8), C8E97_6023 (A0A495W988)
  L-aspartate + ATP = 4-phospho-L-aspartate + ADP [RHEA:23776]
Step 2 of 5: aspartate-semialdehyde dehydrogenase (EC 1.2.1.11). Genes: asd (C8E97_0576, A0A495VTP5)
  L-aspartate 4-semialdehyde + phosphate + NADP(+) = 4-phospho-L-aspartate + NADPH + H(+) [RHEA:24284]
Step 3 of 5: homoserine dehydrogenase (EC 1.1.1.3). Genes: C8E97_3051 (A0A495VYV0), C8E97_6012 (A0A495W7N5)
  L-homoserine + NAD(+) = L-aspartate 4-semialdehyde + NADH + H(+) [RHEA:15757]
  L-homoserine + NADP(+) = L-aspartate 4-semialdehyde + NADPH + H(+) [RHEA:15761]
Step 4 of 5: homoserine kinase (EC 2.7.1.39). Genes: thrB (C8E97_6010, A0A495W6J6)
  L-homoserine + ATP = O-phospho-L-homoserine + ADP + H(+) [RHEA:13985]
Step 5 of 5: threonine synthase (EC 4.2.3.1). Genes: C8E97_6011 (A0A495W9D5)
  O-phospho-L-homoserine + H2O = L-threonine + phosphate [RHEA:10840]

Pathway: L-threonine biosynthesis (amino-acid biosynthesis) in Saccharothrix australiensis.
